AGORA2 Anaerostipes caccae ERR2221232: Cell wall biosynthesis
Organism: Anaerostipes caccae ERR2221232
38 reactions and 24 genes.

1. CDP-glycerol polyglycerophosphate glycerophosphotransferase
   N-Acetyl-beta-D-mannosaminyl-1,4-N-acetyl-D- glucosaminyldiphosphoundecaprenol + 45 CDPglycerol <=> 45 CMP + 45 H+ + Prenol-45n teichoic acid  (cytosol)
   Genes: (ERR2221232.contigs.RAST.CDS.960 or ERR2221232.contigs.RAST.CDS.970 or ERR2221232.contigs.RAST.CDS.958) and unknown gene

2. D-alanine-polyphosphoribitol ligase
   45 D-alanine + 45 ATP + Prenol-45n teichoic acid => 45 AMP + 45 H2O + 45 Diphosphate + Prenol-45n teichoic acid-alanine substituted  (cytosol)

3. Teichoic acid D-alanine substituted export
   Peptidoglycan polymer (n-1 subunits) + Prenol-45n teichoic acid-alanine substituted <=> glycerol teichoic acid (n=45), linked, D-ala substituted + Undecaprenyl phosphate  (cytosol)
   Genes: (ERR2221232.contigs.RAST.CDS.964 or ERR2221232.contigs.RAST.CDS.899) and unknown gene

4. UDP-N-acetylglucosamine:undecaprenylphosphate N-acetylglucosamine -1-phosphate transferase, EC 2.7.8.33
   UDP-N-acetyl-alpha-D-glucosamine(2-) + Undecaprenyl phosphate => UMP + Undecaprenyl diphospho N-acetyl-glucosamine  (cytosol)

5. Minor teichoic acid synthesis (n=30)
   H2O + 30 UDP-N-acetyl-D-galactosamine(2-) + 30 UDPglucose <=> minor teichoic acid (acetylgalactosamine glucose phosphate, n=30) + 30 UDP + 30 UMP  (cytosol)
   Genes: ERR2221232.contigs.RAST.CDS.967

6. phospho-N-acetylmuramoyl-pentapeptide-transferase (gamma-glutamate), EC 2.7.8.13
   UDP-N-acetylmuramoyl-L-alanyl-gamma-D-glutamyl-L-lysyl-D-alanyl-D-alanine + Undecaprenyl phosphate => Undecaprenyl-diphospho-N-acetylmuramoyl-L-alanyl-gamma-D-glutamyl-L-lysyl-D-alanyl-D-alanine + UMP  (cytosol)
   Genes: ERR2221232.contigs.RAST.CDS.707

7. UDP-N-acetylglucosamine-N-acetylmuramyl-(pentapeptide)pyrophosphoryl-undecaprenol N-acetylglucosamine transferase, EC 2.4.1.227
   Undecaprenyl-diphospho-N-acetylmuramoyl-L-alanyl-gamma-D-glutamyl-L-lysyl-D-alanyl-D-alanine + UDP-N-acetyl-alpha-D-glucosamine(2-) => H+ + Undecaprenyl-diphospho-N-acetylmuramoyl-(N-acetylglucosamine)-L-alanyl-gamma-D-glutamyl-L-lysyl-D-alanyl-D-alanine + UDP  (cytosol)
   Genes: ERR2221232.contigs.RAST.CDS.2168

8. glutamine synthetase (uaaGgla), EC 6.3.1.2
   ATP + Ammonium + Undecaprenyl-diphospho-N-acetylmuramoyl-(N-acetylglucosamine)-L-alanyl-gamma-D-glutamyl-L-lysyl-D-alanyl-D-alanine => ADP + H+ + phosphate + Undecaprenyl-diphospho-N-acetylmuramoyl-(N-acetylglucosamine)-L-alanyl-D-isoglutaminyl-L-lysyl-D-alanyl-D-alanine  (cytosol)
   Genes: ERR2221232.contigs.RAST.CDS.719

9. phospho-N-acetylmuramoyl-pentapeptide-transferase (meso-2,6-diaminopimelate), EC 2.7.8.13
   Undecaprenyl phosphate + UDP-N-acetylmuramoyl-L-alanyl-D-glutamyl-meso-2,6-diaminopimeloyl-D-alanyl-D-alanine => Undecaprenyl-diphospho-N-acetylmuramoyl-L-alanyl-D-glutamyl-meso-2,6-diaminopimeloyl-D-alanyl-D-alanine + UMP  (cytosol)
   Genes: ERR2221232.contigs.RAST.CDS.707

10. UDP-N-acetylglucosamine-N-acetylmuramyl-(pentapeptide)pyrophosphoryl-undecaprenol N-acetylglucosamine transferase, EC 2.4.1.227
   UDP-N-acetyl-alpha-D-glucosamine(2-) + Undecaprenyl-diphospho-N-acetylmuramoyl-L-alanyl-D-glutamyl-meso-2,6-diaminopimeloyl-D-alanyl-D-alanine => H+ + Undecaprenyl-diphospho-N-acetylmuramoyl-(N-acetylglucosamine)-L-ala-D-glu-meso-2,6-diaminopimeloyl-D-ala-D-ala + UDP  (cytosol)
   Genes: ERR2221232.contigs.RAST.CDS.2168

11. glutamine synthetase (uaagmda), EC 6.3.1.2
   ATP + Ammonium + Undecaprenyl-diphospho-N-acetylmuramoyl-(N-acetylglucosamine)-L-ala-D-glu-meso-2,6-diaminopimeloyl-D-ala-D-ala => ADP + H+ + phosphate + Undecaprenyl-diphospho-N-acetylmuramoyl-(N-acetylglucosamine)-L-alanyl-D-glutaminyl-meso-2,6-diaminopimeloyl-D-alanyl-D-alanine  (cytosol)
   Genes: ERR2221232.contigs.RAST.CDS.719

12. Peptidoglycan subunit synthesis
   Peptidoglycan polymer (n-1 subunits) + H+ + Undecaprenyl-diphospho-N-acetylmuramoyl-(N-acetylglucosamine)-L-ala-D-glu-meso-2,6-diaminopimeloyl-D-ala-D-ala => Peptidoglycan polymer (n subunits) + CO2 + Undecaprenyl diphosphate  (cytosol)
   Genes: ERR2221232.contigs.RAST.CDS.3276 or ERR2221232.contigs.RAST.CDS.486

13. undecaprenyl-diphosphatase, EC 3.6.1.27
   H2O + Undecaprenyl diphosphate => H+ + phosphate + Undecaprenyl phosphate  (cytosol)
   Genes: ERR2221232.contigs.RAST.CDS.2736 or ERR2221232.contigs.RAST.CDS.1977

14. Teichoic acid glucose substituted export
   Peptidoglycan polymer (n-1 subunits) + Prenol-45n teichoic acid-glucose substituted <=> glycerol teichoic acid (n=45), linked, glucose substituted + Undecaprenyl phosphate  (cytosol)
   Genes: unknown gene and (ERR2221232.contigs.RAST.CDS.899 or ERR2221232.contigs.RAST.CDS.964)

15. Teichoic acid unsubstituted export
   Peptidoglycan polymer (n-1 subunits) + Prenol-45n teichoic acid <=> glycerol teichoic acid (n=45), linked, unsubstituted + Undecaprenyl phosphate  (cytosol)
   Genes: unknown gene and (ERR2221232.contigs.RAST.CDS.964 or ERR2221232.contigs.RAST.CDS.899)

16. Polyglycerol-phosphate alpha-glucosyltransferase
   Prenol-45n teichoic acid + 45 UDPglucose <=> 45 H+ + Prenol-45n teichoic acid-glucose substituted + 45 UDP  (cytosol)

17. glucosamine-1-phosphate N-acetyltransferase, EC 2.3.1.157
   Acetyl-CoA + D-Glucosamine 1-phosphate => N-Acetyl-D-glucosamine 1-phosphate + CoA + H+  (cytosol)
   Genes: unknown gene and ERR2221232.contigs.RAST.CDS.2397

18. glutamine synthetase (uaaAgld), EC 6.3.1.2
   ATP + Ammonium + Undecaprenyl-diphospho-N-acetylmuramoyl-(N-acetylglucosamine)-L-alanyl-D-glutamyl-L-lysyl-D-alanyl-D-alanine => ADP + H+ + phosphate + Undecaprenyl-diphospho-N-acetylmuramoyl-(N-acetylglucosamine)-L-alanyl-D-glutaminyl-L-lysyl-D-alanyl-D-alanine  (cytosol)
   Genes: ERR2221232.contigs.RAST.CDS.719

19. Hexadecanoyl(palmitoyl)-glycerol-3-phosphate O-acyltransferase
   Glycerol 3-phosphate + fa6coa,Iso-C16:0 CoA Isohexadecanoyl-CoA <=> 1-hexadecanoyl-sn-glycerol 3-phosphate + CoA  (cytosol)
   Genes: ERR2221232.contigs.RAST.CDS.2001 and ERR2221232.contigs.RAST.CDS.816

20. phosphoglucosamine mutase, EC 5.4.2.10
   D-Glucosamine 1-phosphate <=> D-Glucosamine 6-phosphate  (cytosol)
   Genes: ERR2221232.contigs.RAST.CDS.2158 or ERR2221232.contigs.RAST.CDS.520

21. Stearoyl-glycerol-3-phosphate O-acyltransferase
   Glycerol 3-phosphate + Stearoyl-CoA (n-C18:0CoA) => 1-octadecanoyl-sn-glycerol 3-phosphate + CoA  (cytosol)
   Genes: ERR2221232.contigs.RAST.CDS.816 and ERR2221232.contigs.RAST.CDS.2001

22. Tetradecanoyl-CoA(myristoyl)-glycerol-3-phosphate O-acyltransferase
   Glycerol 3-phosphate + Tetradecanoyl-CoA (n-C14:0CoA) <=> 1-tetradecanoyl-sn-glycerol 3-phosphate + CoA  (cytosol)
   Genes: ERR2221232.contigs.RAST.CDS.816 and ERR2221232.contigs.RAST.CDS.2001

23. DTDP-4-Dehydrorhamnose 3, 5-Epimerase, EC 5.1.3.13
   dTDP-4-dehydro-6-deoxy-alpha-D-glucose(2-) => dTDP-4-dehydro-6-deoxy-L-mannose(2-)  (cytosol)
   Genes: ERR2221232.contigs.RAST.CDS.2114

24. myristoyl-lipoteichoic acid synthesis (n=24), linked, unsubstituted, EC 2.7.8.12
   24 CDPglycerol + Diglucosyl-1,2 dimyristoylglycerol <=> 24 CMP + 24 H+ + Myristoyllipoteichoic acid (n=24), linked, unsubstituted  (cytosol)
   Genes: ERR2221232.contigs.RAST.CDS.958 or ERR2221232.contigs.RAST.CDS.960 or ERR2221232.contigs.RAST.CDS.970

25. palmitoyl-lipoteichoic acid synthesis (n=24), linked, unsubstituted, EC 2.7.8.12
   24 CDPglycerol + Diglucosyl-1,2 dipalmitoylglycerol <=> 24 CMP + 24 H+ + Palmitoyllipoteichoic acid (n=24), linked, unsubstituted  (cytosol)
   Genes: ERR2221232.contigs.RAST.CDS.958 or ERR2221232.contigs.RAST.CDS.960 or ERR2221232.contigs.RAST.CDS.970

26. stearoyl-lipoteichoic acid synthesis (n=24), linked, unsubstituted, EC 2.7.8.12
   24 CDPglycerol + Diglucosyl-1,2 distearoylglycerol <=> 24 CMP + 24 H+ + Stearoyllipoteichoic acid (n=24), linked, unsubstituted  (cytosol)
   Genes: ERR2221232.contigs.RAST.CDS.970 or ERR2221232.contigs.RAST.CDS.960 or ERR2221232.contigs.RAST.CDS.958

27. anteisopentadecanoyl-lipoteichoic acid synthesis (n=24), linked, unsubstituted, EC 2.7.8.12
   24 CDPglycerol + Diglucosyl-1,2 dianteisopentadecanoylglycerol <=> Anteisopentadecanoyllipoteichoic acid (n=24), linked, unsubstituted + 24 CMP + 24 H+  (cytosol)
   Genes: ERR2221232.contigs.RAST.CDS.958 or ERR2221232.contigs.RAST.CDS.960 or ERR2221232.contigs.RAST.CDS.970

28. anteisoheptadecanoyl-lipoteichoic acid synthesis (n=24), linked, unsubstituted, EC 2.7.8.12
   24 CDPglycerol + Diglucosyl-1,2 dianteisoheptadecanoylglycerol <=> Anteisoheptadecanoyllipoteichoic acid (n=24), linked, unsubstituted + 24 CMP + 24 H+  (cytosol)
   Genes: ERR2221232.contigs.RAST.CDS.960 or ERR2221232.contigs.RAST.CDS.970 or ERR2221232.contigs.RAST.CDS.958

29. isotetradecanoyl-lipoteichoic acid synthesis (n=24), linked, unsubstituted, EC 2.7.8.12
   24 CDPglycerol + Diglucosyl-1,2 diisotetradecanoylglycerol <=> 24 CMP + 24 H+ + Isotetradecanoyllipoteichoic acid (n=24), linked, unsubstituted  (cytosol)
   Genes: ERR2221232.contigs.RAST.CDS.958 or ERR2221232.contigs.RAST.CDS.970 or ERR2221232.contigs.RAST.CDS.960

30. isopentadecanoyl-lipoteichoic acid synthesis (n=24), linked, unsubstituted, EC 2.7.8.12
   24 CDPglycerol + Diglucosyl-1,2 diisopentadecanoylglycerol <=> 24 CMP + 24 H+ + Isopentadecanoyllipoteichoic acid (n=24), linked, unsubstituted  (cytosol)
   Genes: ERR2221232.contigs.RAST.CDS.958 or ERR2221232.contigs.RAST.CDS.960 or ERR2221232.contigs.RAST.CDS.970

31. isohexadecanoyl-lipoteichoic acid synthesis (n=24), linked, unsubstituted, EC 2.7.8.12
   24 CDPglycerol + Diglucosyl-1,2 diisohexadecanoylglycerol <=> 24 CMP + 24 H+ + Isohexadecanoyllipoteichoic acid (n=24), linked, unsubstituted  (cytosol)
   Genes: ERR2221232.contigs.RAST.CDS.958 or ERR2221232.contigs.RAST.CDS.960 or ERR2221232.contigs.RAST.CDS.970

32. isoheptadecanoyl-lipoteichoic acid synthesis (n=24), linked, unsubstituted, EC 2.7.8.12
   24 CDPglycerol + Diglucosyl-1,2 diisoheptadecanoylglycerol <=> 24 CMP + 24 H+ + Isoheptadecanoyllipoteichoic acid (n=24), linked, unsubstituted  (cytosol)
   Genes: ERR2221232.contigs.RAST.CDS.970 or ERR2221232.contigs.RAST.CDS.960 or ERR2221232.contigs.RAST.CDS.958

33. UDP-N-acetylenolpyruvoylglucosamine reductase, EC 1.1.1.158
   H+ + NADPH + UDP-N-acetyl-3-O-(1-carboxyvinyl)-D-glucosamine => NADP+ + UDP-N-acetylmuramate  (cytosol)
   Genes: ERR2221232.contigs.RAST.CDS.1076

34. UDP-N-acetylmuramoyl-L-alanine synthetase, EC 6.3.2.8
   L-alanine + ATP + UDP-N-acetylmuramate => ADP + H+ + phosphate + UDP-N-acetylmuramoyl-L-alanine  (cytosol)
   Genes: ERR2221232.contigs.RAST.CDS.490

35. UDP-N-acetylmuramoyl-L-alanyl-D-glutamate synthetase, EC 6.3.2.9
   ATP + D-Glutamate + UDP-N-acetylmuramoyl-L-alanine => ADP + H+ + phosphate + UDP-N-acetylmuramoyl-L-alanyl-D-glutamate  (cytosol)
   Genes: ERR2221232.contigs.RAST.CDS.706

36. UDP-N-acetylmuramoyl-L-alanyl-D-glutamyl-meso-2,6-diaminopimelate synthetase, EC 6.3.2.13
   meso-2,6-Diaminoheptanedioate + ATP + UDP-N-acetylmuramoyl-L-alanyl-D-glutamate => ADP + H+ + phosphate + UDP-N-acetylmuramoyl-L-alanyl-D-gamma-glutamyl-meso-2,6-diaminopimelate  (cytosol)
   Genes: ERR2221232.contigs.RAST.CDS.1991

37. UDP-N-acetylmuramoyl-L-alanyl-D-glutamyl-meso-2,6-diaminopimeloyl-D-alanyl-D-alanine synthetase, EC 6.3.2.15
   D-Alanyl-D-alanine + ATP + UDP-N-acetylmuramoyl-L-alanyl-D-gamma-glutamyl-meso-2,6-diaminopimelate => ADP + H+ + phosphate + UDP-N-acetylmuramoyl-L-alanyl-D-glutamyl-meso-2,6-diaminopimeloyl-D-alanyl-D-alanine  (cytosol)

38. Undecaprenyl diphosphate synthase, EC 2.5.1.31
   Farnesyl diphosphate + 8 Isopentenyl diphosphate => 8 Diphosphate + Undecaprenyl diphosphate  (cytosol)
   Genes: ERR2221232.contigs.RAST.CDS.2296